16bestgem Nannochloropsis gaditana: sphingosine and sphingosine-1-phosphate metabolism
Organism: Microchloropsis gaditana
3 reactions and 14 genes.

reaction | equation | compartment | EC | gene rule | PMID
CERAMIDASE-RXN: Ceramidase | a sphingosine ceramide + H2O -> sphingosine + a fatty acid | cytosol | - | Naga_100250g3 | -
RXN3DJ-11417: sphingosine kinase | sphingosine + ATP -> H+ + sphingosine 1-phosphate + ADP | cytosol | - | Naga_100002g79 | -
RXN-9623: Palmitate:CoA ligase (AMP-forming) | palmitate + coenzyme A + ATP -> palmitoyl-CoA + diphosphate + AMP | cytosol | - | (Naga_100035g43) or (Naga_100649g1) or (Naga_100014g59) or (Naga_100008g73) or (Naga_100025g40) or (Naga_100120g10) or (Naga_100012g66) or (Naga_100047g8 and Naga_101051g1) or (Naga_100713g1) or (Naga_100337g3) or (Naga_101051g1) or (Naga_100013g47) or (Naga_100047g8) | -

Genes: Naga_100250g3, Naga_100035g43, Naga_100649g1, Naga_100014g59, Naga_100008g73, Naga_100025g40, Naga_100120g10, Naga_100012g66, Naga_100047g8, Naga_101051g1, Naga_100713g1, Naga_100337g3, Naga_100013g47, Naga_100002g79